Organism: Rattus norvegicus

Ligands in cell-cell communication lists:
1. Lgals9 (Galectin-9): listed by ConnectomeDB2025; inferred from the human pair; PMID 30120235

Receptor: Ighe